A KEGG organism pathway
Organism: Parabacteroides vesiculifaciens ASD2025
Projected from a reference pathway through KEGG orthologs, so not all of it need apply to this organism.
Only part of this genome's gene assignments is listed here.

Reactions:
  Glycerone phosphate => D-Glyceraldehyde 3-phosphate. D-Glyceraldehyde 3-phosphate <=> Glycerone phosphate (R01015, EC 5.3.1.1). Catalysed by triosephosphate isomerase (TIM): tpiA (ACPYIV_13950).

Name of this pathway: Inositol phosphate metabolism - Parabacteroides vesiculifaciens ASD2025
KEGG pathway pves00562
Class: Metabolism > Carbohydrate metabolism
